Oxidative Phosphorylation in Terasakiispira papahanaumokuakeensis PH27A
Subsystem of EMBL GEMs Terasakiispira papahanaumokuakeensis PH27A, a genome-scale metabolic model of Terasakiispira papahanaumokuakeensis PH27A. It holds 36 reactions and 51 genes.
The model file names no subsystems; reactions are grouped by the subsystem or pathway that their identifiers have in BiGG, VMH, KEGG or MetaCyc, so a group may be only a fragment of its pathway.

1. ATP synthase (four protons for one ATP) (periplasm), EC 3.6.3.14
   ADP [cytosol] + Phosphate [cytosol] + 4 H+ [periplasm] -> ATP [cytosol] + 3 H+ [cytosol] + H2O [cytosol]
   Genes: WP_068999770.1 and WP_068999771.1 and WP_068999772.1 and WP_068999773.1 and WP_068999774.1 and WP_068999775.1 and WP_068999776.1 and WP_068999777.1

2. Cytochrome oxidase bd (ubiquinol-8: 2 protons)
   2 H+ [cytosol] + 0.5 O2 [cytosol] + Ubiquinol-8 [cytosol] -> H2O [cytosol] + Ubiquinone-8 [cytosol] + 2 H+ [extracellular space]
   Genes: WP_068999107.1 and WP_068999109.1

3. Cytochrome oxidase bd (ubiquinol-8: 2 protons) (periplasm)
   2 H+ [cytosol] + 0.5 O2 [cytosol] + Ubiquinol-8 [cytosol] -> H2O [cytosol] + Ubiquinone-8 [cytosol] + 2 H+ [periplasm]
   Genes: (WP_068999107.1 and WP_068999109.1) or (WP_068999782.1 and WP_068999783.1)

4. Cytochrome oxidase bo3 (ubiquinol-8: 2.5 protons)
   2.5 H+ [cytosol] + 0.5 O2 [cytosol] + Ubiquinol-8 [cytosol] -> H2O [cytosol] + Ubiquinone-8 [cytosol] + 2.5 H+ [extracellular space]
   Genes: WP_068997942.1 and WP_068997943.1 and WP_068997944.1 and WP_068997945.1

5. Cytochrome oxidase bo3 (ubiquinol-8: 4 protons) (periplasm)
   4 H+ [cytosol] + 0.5 O2 [cytosol] + Ubiquinol-8 [cytosol] -> H2O [cytosol] + Ubiquinone-8 [cytosol] + 4 H+ [periplasm]
   Genes: WP_068997942.1 and WP_068997943.1 and WP_068997944.1 and WP_068997945.1

6. Glycerol-3-phosphate dehydrogenase (ubiquinone-8)
   Glycerol 3-phosphate + Ubiquinone-8 -> Dihydroxyacetone phosphate + Ubiquinol-8  (cytosol)
   Genes: WP_068997622.1

7. Glucose dehydrogenase (ubiquinone-8 as acceptor)
   Ubiquinone-8 [cytosol] + D-Glucose [extracellular space] + H2O [extracellular space] -> Ubiquinol-8 [cytosol] + D-Gluconate [extracellular space] + H+ [extracellular space]
   Genes: WP_068997957.1

8. Glucose dehydrogenase (ubiquinone-8 as acceptor) (periplasm)
   Ubiquinone-8 [cytosol] + D-Glucose [periplasm] + H2O [periplasm] -> Ubiquinol-8 [cytosol] + D-Gluconate [periplasm] + H+ [periplasm]
   Genes: WP_068997957.1 or WP_068999356.1

9. L-Lactate dehydrogenase (ubiquinone), EC 1.1.2.3
   L-Lactate + Ubiquinone-8 -> Pyruvate + Ubiquinol-8  (cytosol)
   Genes: WP_068998241.1 or (WP_068999358.1 and WP_068999359.1 and WP_068999360.1)

10. NADH dehydrogenase (ubiquinone-8 )
   H+ + NADH + Ubiquinone-8 -> NAD+ + Ubiquinol-8  (cytosol)
   Genes: WP_068996930.1

11. NAD transhydrogenase, EC 1.6.1.3
   NAD+ + NADPH -> NADH + NADP+  (cytosol)
   Genes: WP_068997357.1

12. Nitrate reductase (Ubiquinol-8)
   2 H+ [cytosol] + Nitrate [cytosol] + Ubiquinol-8 [cytosol] -> H2O [cytosol] + Nitrite [cytosol] + Ubiquinone-8 [cytosol] + 2 H+ [extracellular space]
   Genes: WP_068999329.1 and WP_068999330.1 and WP_068999332.1 and WP_084004645.1

13. Nitrate reductase (Ubiquinol-8) (periplasm)
   2 H+ [cytosol] + Nitrate [cytosol] + Ubiquinol-8 [cytosol] -> H2O [cytosol] + Nitrite [cytosol] + Ubiquinone-8 [cytosol] + 2 H+ [periplasm]
   Genes: WP_068999329.1 and WP_068999330.1 and WP_068999332.1 and WP_084004645.1

14. QRr
   H+ + NADPH + Ubiquinone -> NADP+ + Ubiquinol  (cytosol)
   Genes: WP_068996775.1

15. Tetrathionate Dehydrogenase ubiquinone 8  periplasm
   Ubiquinol-8 [cytosol] + Tetrathionate [periplasm] -> Ubiquinone-8 [cytosol] + 2 H+ [periplasm] + 2 Thiosulfate [periplasm]

16. Thioredoxin reductase (NADPH), EC 1.8.1.9
   H+ + NADPH + Oxidized thioredoxin -> NADP+ + Reduced thioredoxin  (cytosol)
   Genes: WP_068996766.1 or WP_068999474.1 or (WP_068996593.1 and WP_068999474.1) or (WP_068996766.1 and WP_068999474.1)

17. CYO1a
   2 H+ [cytosol] + 2 Ferricytochrome c [cytosol] + Ubiquinol [cytosol] -> 2 H+ [extracellular space] + 2 Ferrocytochrome c C42H53FeN8O6S2 [cytosol] + Ubiquinone [cytosol]

18. CYO1b
   0.5 O2 + 2 Ferrocytochrome c C42H53FeN8O6S2 -> H2O + 2 Ferricytochrome c  (cytosol)
   Genes: WP_068998813.1 and WP_068998815.1 and WP_068998817.1 and WP_068998819.1

19. CYO1 KT
   2 H+ [cytosol] + Ubiquinol-8 [cytosol] + 2 Ferricytochrome c [cytosol] -> Ubiquinone-8 [cytosol] + 2 H+ [periplasm] + 2 Ferrocytochrome c C42H53FeN8O6S2 [cytosol]
   Genes: WP_068997080.1 and WP_068997081.1 and WP_068997082.1

20. Cytochrome oxidase bd (menaquinol-8: 2 protons) (periplasm)
   2 H+ [cytosol] + Menaquinol 8 [cytosol] + 0.5 O2 [cytosol] -> H2O [cytosol] + Menaquinone 8 [cytosol] + 2 H+ [periplasm]
   Genes: WP_068999107.1 and WP_068999109.1

21. L-Lactate dehydrogenase (menaquinone), EC 1.1.2.3
   L-Lactate + Menaquinone 8 -> Menaquinol 8 + Pyruvate  (cytosol)
   Genes: WP_068998241.1 or (WP_068999358.1 and WP_068999359.1 and WP_068999360.1)

22. Dimethyl sulfoxide reductase (Menaquinol 8)
   Menaquinol 8 [cytosol] + Dimethyl sulfoxide [extracellular space] -> Menaquinone 8 [cytosol] + Dimethyl sulfide [extracellular space] + H2O [extracellular space]
   Genes: WP_068997889.1 and WP_068997890.1

23. NADH dehydrogenase (menaquinone-8 & 0 protons)
   H+ + Menaquinone 8 + NADH -> Menaquinol 8 + NAD+  (cytosol)
   Genes: WP_068996930.1 or WP_068998005.1

24. Dimethyl sulfoxide reductase (Menaquinol 8) (periplasm)
   Menaquinol 8 [cytosol] + Dimethyl sulfoxide [periplasm] -> Menaquinone 8 [cytosol] + Dimethyl sulfide [periplasm] + H2O [periplasm]
   Genes: WP_068997889.1 and WP_068997890.1

25. NADPH Quinone Reductase (Menaquinone-8)
   H+ + Menaquinone 8 + NADPH -> Menaquinol 8 + NADP+  (cytosol)
   Genes: WP_068998005.1

26. Nitrate reductase (Menaquinol-8)
   2 H+ [cytosol] + Menaquinol 8 [cytosol] + Nitrate [cytosol] -> H2O [cytosol] + Menaquinone 8 [cytosol] + Nitrite [cytosol] + 2 H+ [extracellular space]
   Genes: WP_068999329.1 and WP_068999330.1 and WP_068999332.1 and WP_084004645.1

27. Nitrate reductase (Menaquinol-8) (periplasm)
   2 H+ [cytosol] + Menaquinol 8 [cytosol] + Nitrate [cytosol] -> H2O [cytosol] + Menaquinone 8 [cytosol] + Nitrite [cytosol] + 2 H+ [periplasm]
   Genes: WP_068999329.1 and WP_068999330.1 and WP_068999332.1 and WP_084004645.1

28. Trimethylamine N-oxide reductase (menaquinol 8)
   Menaquinol 8 [cytosol] + H+ [extracellular space] + Trimethylamine N-oxide [extracellular space] -> Menaquinone 8 [cytosol] + H2O [extracellular space] + Trimethylamine [extracellular space]
   Genes: WP_068997889.1 and WP_068997890.1

29. Trimethylamine N-oxide reductase (menaquinol 8) (periplasm)
   Menaquinol 8 [cytosol] + H+ [periplasm] + Trimethylamine N-oxide [periplasm] -> Menaquinone 8 [cytosol] + H2O [periplasm] + Trimethylamine [periplasm]
   Genes: WP_068997889.1 and WP_068997890.1

30. Dimethyl sulfoxide reductase (Demethylmenaquinol 8)
   2-Demethylmenaquinol 8 [cytosol] + Dimethyl sulfoxide [extracellular space] -> 2-Demethylmenaquinone 8 [cytosol] + Dimethyl sulfide [extracellular space] + H2O [extracellular space]
   Genes: WP_068997889.1 and WP_068997890.1

31. NADH dehydrogenase (demethylmenaquinone-8 & 0 protons)
   2-Demethylmenaquinone 8 + H+ + NADH -> 2-Demethylmenaquinol 8 + NAD+  (cytosol)
   Genes: WP_068996930.1

32. Dimethyl sulfoxide reductase (Demethylmenaquinol 8) (periplasm)
   2-Demethylmenaquinol 8 [cytosol] + Dimethyl sulfoxide [periplasm] -> 2-Demethylmenaquinone 8 [cytosol] + Dimethyl sulfide [periplasm] + H2O [periplasm]
   Genes: WP_068997889.1 and WP_068997890.1

33. Trimethylamine N-oxide reductase (demethylmenaquinol 8)
   2-Demethylmenaquinol 8 [cytosol] + H+ [extracellular space] + Trimethylamine N-oxide [extracellular space] -> 2-Demethylmenaquinone 8 [cytosol] + H2O [extracellular space] + Trimethylamine [extracellular space]
   Genes: WP_068997889.1 and WP_068997890.1

34. Trimethylamine N-oxide reductase (demethylmenaquinol 8) (periplasm)
   2-Demethylmenaquinol 8 [cytosol] + H+ [periplasm] + Trimethylamine N-oxide [periplasm] -> 2-Demethylmenaquinone 8 [cytosol] + H2O [periplasm] + Trimethylamine [periplasm]
   Genes: WP_068997889.1 and WP_068997890.1

35. Fumarate reductase
   Fumarate + Ubiquinol-8 -> Ubiquinone-8 + Succinate  (cytosol)
   Genes: WP_068997484.1 and WP_068997485.1 and WP_068997486.1 and WP_069000236.1

36. Succinate dehydrogenase (irreversible)
   Ubiquinone-8 + Succinate -> Fumarate + Ubiquinol-8  (cytosol)
   Genes: WP_068998478.1 and WP_068998480.1 and WP_068998482.1 and WP_068998483.1

Genes: WP_068999770.1, WP_068999771.1, WP_068999772.1, WP_068999773.1, WP_068999774.1, WP_068999775.1, WP_068999776.1, WP_068999777.1, WP_068998813.1, WP_068998815.1, WP_068998817.1, WP_068998819.1, WP_068997080.1, WP_068997081.1, WP_068997082.1, WP_068999107.1, WP_068999109.1, WP_068999782.1, WP_068999783.1, WP_068997942.1, WP_068997943.1, WP_068997944.1, WP_068997945.1, WP_068997889.1, WP_068997890.1, WP_068997484.1, WP_068997485.1, WP_068997486.1, WP_069000236.1, WP_068997622.1, WP_068997957.1, WP_068999356.1, WP_068998241.1, WP_068999358.1, WP_068999359.1, WP_068999360.1, WP_068996930.1, WP_068998005.1, WP_068997357.1, WP_068999329.1, WP_068999330.1, WP_068999332.1, WP_084004645.1, WP_068996775.1, WP_068998478.1, WP_068998480.1, WP_068998482.1, WP_068998483.1, WP_068996766.1, WP_068999474.1, WP_068996593.1